Organism: Pelusios castaneus. Proteins placed by automatic annotation (unreviewed entries).

Sub-pathway: nicotinamide D-ribonucleotide from 5-phospho-alpha-D-ribose 1-diphosphate and nicotinamide
Step 1 of 1: nicotinamide phosphoribosyltransferase (EC 2.4.2.12). Genes: ENSPCEG00000006933.1 (A0A8C8RNQ5)
  beta-nicotinamide D-ribonucleotide + diphosphate = 5-phospho-alpha-D-ribose 1-diphosphate + nicotinamide + H(+) [RHEA:16149]

Sub-pathway: nicotinate D-ribonucleotide from nicotinate
Step 1 of 1: nicotinate phosphoribosyltransferase (EC 6.3.4.21). Genes: ENSPCEG00000011974.1 (A0A8C8S6Y0)
  5-phospho-alpha-D-ribose 1-diphosphate + nicotinate + ATP + H2O = nicotinate beta-D-ribonucleotide + ADP + phosphate + diphosphate [RHEA:36163]

Sub-pathway: quinolinate from L-kynurenine
Step 1 of 3: kynurenine 3-monooxygenase (EC 1.14.13.9). Genes: KMO (A0A8C8S4Q1)
  L-kynurenine + NADPH + O2 + H(+) = 3-hydroxy-L-kynurenine + NADP(+) + H2O [RHEA:20545]
Step 2 of 3: kynureninase (EC 3.7.1.3). Genes: KYNU (A0A8C8R8Y3)
  3-hydroxy-L-kynurenine + H2O = 3-hydroxyanthranilate + L-alanine + H(+) [RHEA:25143]
  L-kynurenine + H2O = anthranilate + L-alanine + H(+) [RHEA:16813]
Step 3 of 3: 3-hydroxyanthranilate 3,4-dioxygenase (EC 1.13.11.6). Genes: HAAO (A0A8C8S893)
  3-hydroxyanthranilate + O2 = (2Z,4Z)-2-amino-3-carboxymuconate 6-semialdehyde [RHEA:17953]

Sub-pathway: nicotinate D-ribonucleotide from quinolinate
Step 1 of 1: nicotinate-nucleotide diphosphorylase (carboxylating) (EC 2.4.2.19). Genes: ENSPCEG00000005704.1 (A0A8C8VH30)
  nicotinate beta-D-ribonucleotide + CO2 + diphosphate = quinolinate + 5-phospho-alpha-D-ribose 1-diphosphate + 2 H(+) [RHEA:12733]

Sub-pathway: deamido-NAD(+) from nicotinate D-ribonucleotide
Step 1 of 1: nicotinate-nucleotide adenylyltransferase (EC 2.7.7.18); nicotinamide-nucleotide adenylyltransferase (EC 2.7.7.1). Genes: ENSPCEG00000004464.1 (A0A8C8RGV1), ENSPCEG00000006901.1 (A0A8C8RNR5), ENSPCEG00000010835.1 (A0A8C8S3Y4)
  nicotinate beta-D-ribonucleotide + ATP + H(+) = deamido-NAD(+) + diphosphate [RHEA:22860]
  beta-nicotinamide D-ribonucleotide + ATP + H(+) = diphosphate + NAD(+) [RHEA:21360]

Sub-pathway: NAD(+) from deamido-NAD(+) (L-Gln route)
Step 1 of 1: NAD(+) synthase (glutamine-hydrolyzing) (EC 6.3.5.1). Genes: ENSPCEG00000017776.1 (A0A8C8SR02)
  deamido-NAD(+) + L-glutamine + ATP + H2O = L-glutamate + AMP + diphosphate + NAD(+) + H(+) [RHEA:24384]

Not placed at a step:
Other members. Genes: ENSPCEG00000017776.1 (A0A8C8STT2)

Pathway: NAD(+) biosynthesis (cofactor biosynthesis) in Pelusios castaneus.
